Pathway: Galactose metabolism - Pigmentiphaga aceris
KEGG pathway pacr00052
Organism: Pigmentiphaga aceris (Prokaryotes > Bacteria > Betaproteobacteria > Pigmentiphaga)
Genes are placed on KEGG's reference pathway by orthology. The organism may not use every step.
Class: Metabolism > Carbohydrate metabolism

Reactions
UDP-alpha-D-galactose <=> UDP-glucose. UDP-glucose <=> UDP-alpha-D-galactose (R00291, EC 5.1.3.2). Catalysed by UDP-glucose 4-epimerase: FXN63_23045.
2-Dehydro-3-deoxy-D-galactonate => 2-Dehydro-3-deoxy-6-phospho-D-galactonate. ATP + 2-Dehydro-3-deoxy-D-galactonate <=> ADP + 2-Dehydro-3-deoxy-6-phospho-D-galactonate (R03387, EC 2.7.1.58). Catalysed by 2-dehydro-3-deoxygalactonokinase: FXN63_06895.
2-Dehydro-3-deoxy-6-phospho-D-galactonate => D-Glyceraldehyde 3-phosphate. 2-Dehydro-3-deoxy-6-phospho-D-galactonate <=> Pyruvate + D-Glyceraldehyde 3-phosphate (R01064, EC 4.1.2.21). Catalysed by 2-dehydro-3-deoxyphosphogalactonate aldolase: FXN63_06900.
D-Glucose 1-phosphate <=> UDP-glucose. UTP + D-Glucose 1-phosphate <=> Diphosphate + UDP-glucose (R00289, EC 2.7.7.9). Catalysed by UTP--glucose-1-phosphate uridylyltransferase: galU (FXN63_23220).
D-Glucose 1-phosphate <=> alpha-D-Glucose 6-phosphate (R00959, EC 5.4.2.2). Catalysed by phosphomannomutase / phosphoglucomutase: FXN63_23205.
